Organism: Zea mays M162W
Source: MaizeGDB_E2P2_M162W E2P2 pathway table (computationally predicted pathway/genome database)

Reaction steps:
1. 4-aminobutanoate + 2-oxoglutarate => succinate semialdehyde + L-glutamate (EC 2.6.1.19)
   enzyme: 4-aminobutyrate--2-oxoglutarate transaminase, encoded by Zm00033ab074170, Zm00033ab137390, Zm00033ab177720, Zm00033ab180960, Zm00033ab205090, Zm00033ab321190, Zm00033ab326440, Zm00033ab359160, Zm00033ab359790, Zm00033ab407160, Zm00033ab432690, Zm00033ab455900
2. succinate semialdehyde + H2O + NAD+ => succinate + NADH + 2 H+ (EC 1.2.1.24)
   enzyme: succinate-semialdehyde dehydrogenase (NAD(+)), encoded by Zm00033ab192840, Zm00033ab219530, Zm00033ab246760

Genes (15): Zm00033ab074170, Zm00033ab137390, Zm00033ab177720, Zm00033ab180960, Zm00033ab205090, Zm00033ab321190, Zm00033ab326440, Zm00033ab359160, Zm00033ab359790, Zm00033ab407160, Zm00033ab432690, Zm00033ab455900, Zm00033ab192840, Zm00033ab219530, Zm00033ab246760

The pathway described above is: 4-aminobutanoate degradation I

Identifier: PWY-6535
Synonyms: γ-amino-butyrate shunt; GABA degradation; 4-aminobutyrate degradation I; 4-aminobutanoic acid degradation I
Pathway class: 4-Aminobutanoate Degradation
Linked pathways: 4-aminobutanoate -> putrescine degradation I -> putrescine degradation II; succinate -> TCA cycle I (prokaryotic)
Evidence in the reference record: experimental

Summary (from the reference record of this pathway):
General Background 4-aminobutanoate (GABA) is the major inhibitory neurotransmitter in the mammalian brain. Recent findings suggest that GABA has a role as a signal molecule in plants as well [PMID 15003233]. In animals and plants GABA is produced by the cytosolic enzyme glutamate decarboxylase. The most common path for GABA degradation involves transamination to succinate semialdehyde, followed by oxidation to succinate. Diiferent variants of both enzymes are known. The amino-group acceptor for the transamination can be either 2-oxoglutarate (e.g. in mammalian brain [PMID 13044808]) or pyruvate (e.g. in the plant Arabidopsis thaliana ler ). Different variants of the second enzyme, succinate semialdehyde dehydrogenase, were shown to possess different cofactor requirement, for either NAD+, NADP+, or NAD(P)+. The action of glutamate decarboxylase, γ-aminobutyrate aminotransferase and succinate semialdehyde dehydrogenase, combined, defines a short pathway known as the "GABA shunt", since it can channel glutamate into the TCA cycle I (prokaryotic), bypassing two steps of that cycle. While there is no evidence for a special role for GABA in bacteria, the capabillity to degrade it exists in many strains. GABA is present in the environment as a product of plant and animal tissue decay, and many bacteria can synthesize GABA as an intermediate in the degradation of putrescine (see putrescine degradation). The first indication for a bacterial pathway for GABA degradation was found in Pseudomonas fluorescens [PMID 13654294, 13654295]. While some organisms, like Pseudomonas fluorescens, can grow on GABA as the sole carbon and nitrogen source, others, such as Bacillus subtilis, can grow on it only as a nitrogen source [PMID 8951816, 12123465]. About This Pathway This variant of the pathway includes a 2-oxoglutarate-dependent 4-aminobutyrate transaminase and an NAD+-dependent dehydrogenase. This combination of enzymes has been documented in bacteria and animals and in some plants. The transaminase found in animals and bacteria utilizes 2-oxoglutarate (e.g. in mammalian brain [PMID 13044808]). While this form of enzyme appears to be a minor form in plants, studies of ripening tomatoes have shown that in this plant 2-oxoglutarate-dependent activity is significantly higher (4200 times) than pyruvate-dependent activity [PMID 18713763]. Regarding the hydrogenase, NAD-specific variant have been studied from many bacteria, fungi, plants and animals [PMID 6995433, 18713763, 3190233].
